Organism: Vibrio casei. Proteins placed by automatic annotation (unreviewed entries).

Sub-pathway: (S)-dihydroorotate from bicarbonate
Step 1 of 3: carbamoyl-phosphate synthase (glutamine-hydrolyzing) (EC 6.3.5.5); glutaminase (EC 3.5.1.2). Genes: carA (CIK83_03385, A0A368LMI4)
  hydrogencarbonate + L-glutamine + 2 ATP + H2O = carbamoyl phosphate + L-glutamate + 2 ADP + phosphate + 2 H(+) [RHEA:18633]
  L-glutamine + H2O = L-glutamate + NH4(+) [RHEA:15889]
Step 1 of 3: carbamoyl-phosphate synthase (glutamine-hydrolyzing) (EC 6.3.5.5); carbamoyl-phosphate synthase (ammonia) (EC 6.3.4.16). Genes: carB (CIK83_03390, A0A368LLF1)
  hydrogencarbonate + L-glutamine + 2 ATP + H2O = carbamoyl phosphate + L-glutamate + 2 ADP + phosphate + 2 H(+) [RHEA:18633]
  hydrogencarbonate + NH4(+) + 2 ATP = carbamoyl phosphate + 2 ADP + phosphate + 2 H(+) [RHEA:18029]
Step 2 of 3: aspartate carbamoyltransferase (EC 2.1.3.2). Genes: pyrB (CIK83_09805, A0A368LPL9)
  carbamoyl phosphate + L-aspartate = N-carbamoyl-L-aspartate + phosphate + H(+) [RHEA:20013]
Step 3 of 3: dihydroorotase (EC 3.5.2.3). Genes: pyrC (CIK83_15570, A0A368LJ95)
  (S)-dihydroorotate + H2O = N-carbamoyl-L-aspartate + H(+) [RHEA:24296]

Sub-pathway: orotate from (S)-dihydroorotate (quinone route)
Step 1 of 1: dihydroorotate dehydrogenase (quinone) (EC 1.3.5.2). Genes: pyrD (CIK83_06135, A0A368LN49)
  (S)-dihydroorotate + a quinone = orotate + a quinol [RHEA:30187]

Sub-pathway: UMP from orotate
Step 1 of 2: orotate phosphoribosyltransferase (EC 2.4.2.10). Genes: pyrE (CIK83_01430, A0A368LKQ9)
  orotidine 5'-phosphate + diphosphate = orotate + 5-phospho-alpha-D-ribose 1-diphosphate [RHEA:10380]
Step 2 of 2: orotidine-5'-phosphate decarboxylase (EC 4.1.1.23). Genes: pyrF (CIK83_07035, A0A368LNL3)
  orotidine 5'-phosphate + H(+) = UMP + CO2 [RHEA:11596]

Pathway: UMP biosynthesis via de novo pathway (pyrimidine metabolism) in Vibrio casei.
